A KEGG organism pathway
Organism: Leuconostoc citreum (Prokaryotes > Bacteria > Bacilli > Leuconostoc)
Projected from a reference pathway through KEGG orthologs, so not all of it need apply to this organism.

## Reaction sequence 1 (genes listed for only part of it)
1. Phosphoenolpyruvate + D-Erythrose 4-phosphate => 2-Dehydro-3-deoxy-D-arabino-heptonate 7-phosphate. Phosphoenolpyruvate + D-Erythrose 4-phosphate + H2O <=> 2-Dehydro-3-deoxy-D-arabino-heptonate 7-phosphate + Orthophosphate (R01826, EC 2.5.1.54). Catalysed by 3-deoxy-7-phosphoheptulonate synthase: aroF (LCK_00698).
2. 2-Dehydro-3-deoxy-D-arabino-heptonate 7-phosphate => 3-Dehydroquinate. 2-Dehydro-3-deoxy-D-arabino-heptonate 7-phosphate <=> 3-Dehydroquinate + Orthophosphate (R03083, EC 4.2.3.4). Catalysed by 3-dehydroquinate synthase: aroB (LCK_00699).
3. 3-Dehydroquinate <=> 3-Dehydroshikimate. 3-Dehydroquinate <=> 3-Dehydroshikimate + H2O (R03084, EC 4.2.1.10). Catalysed by 3-dehydroquinate dehydratase I: aroD (LCK_00705).
4. 3-Dehydroshikimate <=> Shikimate. Reaction R02413. No gene is listed for this step.
5. Shikimate => Shikimate 3-phosphate. ATP + Shikimate <=> ADP + Shikimate 3-phosphate (R02412, EC 2.7.1.71). Catalysed by shikimate kinase: aroK (LCK_00703).
6. Shikimate 3-phosphate <=> 5-O-(1-Carboxyvinyl)-3-phosphoshikimate. Phosphoenolpyruvate + Shikimate 3-phosphate <=> Orthophosphate + 5-O-(1-Carboxyvinyl)-3-phosphoshikimate (R03460, EC 2.5.1.19). Catalysed by 3-phosphoshikimate 1-carboxyvinyltransferase: aroA (LCK_00701).
7. 5-O-(1-Carboxyvinyl)-3-phosphoshikimate => Chorismate. 5-O-(1-Carboxyvinyl)-3-phosphoshikimate <=> Chorismate + Orthophosphate (R01714, EC 4.2.3.5). Catalysed by chorismate synthase: aroC (LCK_00700).

## Further reactions
* Phenylpyruvate <=> L-Phenylalanine. L-Phenylalanine + 2-Oxoglutarate <=> Phenylpyruvate + L-Glutamate (R00694, EC 2.6.1.9). Catalysed by histidinol-phosphate aminotransferase: hisC (LCK_01287).
* Prephenate <=> 3-(4-Hydroxyphenyl)pyruvate. Prephenate + NAD+ <=> 3-(4-Hydroxyphenyl)pyruvate + CO2 + NADH + H+ (R01728, EC 1.3.1.12). Catalysed by prephenate dehydrogenase: tyrA (LCK_00702).
* 3-(4-Hydroxyphenyl)pyruvate <=> L-Tyrosine. L-Tyrosine + 2-Oxoglutarate <=> 3-(4-Hydroxyphenyl)pyruvate + L-Glutamate (R00734, EC 2.6.1.9). Catalysed by histidinol-phosphate aminotransferase: hisC.

This pathway is Phenylalanine, tyrosine and tryptophan biosynthesis - Leuconostoc citreum.
KEGG pathway lci00400
Class: Metabolism > Amino acid metabolism
